One subsystem of EMBL GEMs Thermaerobacter subterraneus DSM 13965, a genome-scale metabolic model of Thermaerobacter subterraneus DSM 13965: 3 reactions and 2 genes.
The model file names no subsystems; reactions are grouped by the subsystem or pathway that their identifiers have in BiGG, VMH, KEGG or MetaCyc, so a group may be only a fragment of its pathway.

1. ACP1 FMN, EC 3.1.3.2
   FMN + H2O → Phosphate + Riboflavin  (cytosol)
   Genes: WP_006904858.1

2. GTP cyclohydrolase II
   GTP + 3 H2O → Formate + 2 H+ + Diphosphate + 2 5 Diamino 6 hydroxy 4 5 phosphoribosylamino pyrimidine  (cytosol)
   Genes: WP_006903722.1

3. Diaminohydroxyphosphoribosylaminopyrimidine deaminase
   H+ + H2O + 2 5 Diamino 6 hydroxy 4 5 phosphoribosylamino pyrimidine → 5-Amino-6-(5'-phosphoribosylamino)uracil + Ammonium  (cytosol)

Subsystem: Riboflavin metabolism